Molybdopterin biosynthesis in Anditalea andensis

Class: Cofactor biosynthesis. Proteins placed by automatic annotation (unreviewed entries).

Member: molybdopterin adenylyltransferase (EC 2.7.7.75). Genes: EL17_22205 (A0A074L0I1), EL17_22765 (A0A074LPJ2)
  molybdopterin + ATP + H(+) = adenylyl-molybdopterin + diphosphate [RHEA:31331]
Member: molybdopterin molybdotransferase (EC 2.10.1.1). Genes: EL17_22735 (A0A074L0S6)
  adenylyl-molybdopterin + molybdate = Mo-molybdopterin + AMP + H(+) [RHEA:35047]
Member: GTP 3',8-cyclase (EC 4.1.99.22). Genes: EL17_22730 (A0A074L5R6)
  GTP + AH2 + S-adenosyl-L-methionine = (8S)-3',8-cyclo-7,8-dihydroguanosine 5'-triphosphate + 5'-deoxyadenosine + L-methionine + A + H(+) [RHEA:49576]
